Cysteine Metabolism in Gemmatimonas phototrophica AP64
Subsystem of EMBL GEMs Gemmatimonas phototrophica AP64, a genome-scale metabolic model of Gemmatimonas phototrophica AP64. It holds 13 reactions and 17 genes.
The model file names no subsystems; reactions are grouped by the subsystem or pathway that their identifiers have in BiGG, VMH, KEGG or MetaCyc, so a group may be only a fragment of its pathway.

1. Alanyl aminopeptidase (cys-gly), EC 3.4.13.18
   Cys-Gly + H2O -> L-Cysteine + Glycine  (cytosol)
   Genes: WP_043581649.1 or WP_053334455.1

2. Cysteine synthase  Thiosulfate, EC 2.5.1.47, 2.5.1.49, 4.2.99.8
   O-Acetyl-L-serine + Reduced thioredoxin + Thiosulfate <-> Acetate + L-Cysteine + H+ + Sulfite + Oxidized thioredoxin  (cytosol)
   Genes: WP_026849246.1

3. Cysteine Desulfhydrase, EC 4.4.1.8
   L-Cysteine + H2O -> Hydrogen sulfide + Ammonium + Pyruvate  (cytosol)
   Genes: WP_043580656.1

4. Cysteine synthase, EC 2.5.1.65
   O-Acetyl-L-serine + Hydrogen sulfide -> Acetate + L-Cysteine + H+  (cytosol)
   Genes: WP_026849246.1 or WP_043579361.1 or WP_043580698.1

5. Cysteine desulfurase
   L-Cysteine -> L-Alanine + Sulfur  (cytosol)
   Genes: WP_026850135.1

6. Cysteine transaminase, EC 2.6.1.3
   2-Oxoglutarate + L-Cysteine <-> L-Glutamate + Mercaptopyruvate  (cytosol)
   Genes: WP_053334139.1

7. Cysteine synthase, EC 2.5.1.47, 2.5.1.65
   O-Acetyl-L-serine + Hydrogen sulfide -> Acetate + L-Cysteine  (cytosol)
   Genes: WP_026849246.1

8. Sulfate adenyltransferase, EC 2.7.7.4
   ATP + GTP + H2O + Sulfate -> Adenosine 5'-phosphosulfate + GDP + Phosphate + Diphosphate  (cytosol)
   Genes: WP_026849972.1 or (WP_053333574.1 and WP_053333575.1)

9. Adenylyl-sulfate kinase, EC 2.7.1.25
   Adenosine 5'-phosphosulfate + ATP -> ADP + H+ + 3'-Phosphoadenylyl sulfate  (cytosol)
   Genes: WP_026850197.1 or (WP_053333574.1 and WP_053333575.1)

10. Phosphoadenylyl-sulfate reductase (thioredoxin), EC 1.8.4.8
   3'-Phosphoadenylyl sulfate + Reduced thioredoxin -> 2 H+ + Adenosine 3',5'-bisphosphate + Sulfite + Oxidized thioredoxin  (cytosol)
   Genes: WP_026850430.1

11. 3',5'-bisphosphate nucleotidase, EC 3.1.3.7
   H2O + Adenosine 3',5'-bisphosphate -> AMP + Phosphate  (cytosol)
   Genes: WP_026850839.1 or WP_053333573.1

12. Serine O-acetyltransferase, EC 2.3.1.30
   Acetyl-CoA + L-Serine <-> O-Acetyl-L-serine + CoA  (cytosol)
   Genes: WP_053333966.1

13. O-acetyl-L-serine sulfhydrylase, EC 2.5.1.47
   O-Acetyl-L-serine + Thiosulfate -> Acetate + S-Sulfo-L-cysteine  (cytosol)
   Genes: WP_026849246.1 or WP_026849275.1 or WP_043579361.1